Galactose metabolism in Eubacterium pyruvativorans

Class: Carbohydrate metabolism. Proteins placed by automatic annotation (unreviewed entries).

Member: UDP-glucose--hexose-1-phosphate uridylyltransferase (EC 2.7.7.12). Genes: galT (SAMN05216508_10268, A0A1I7FDH7)
  alpha-D-galactose 1-phosphate + UDP-alpha-D-glucose = alpha-D-glucose 1-phosphate + UDP-alpha-D-galactose [RHEA:13989]
Member: UDP-glucose 4-epimerase (EC 5.1.3.2). Genes: SAMN05216508_10269 (A0A1I7FDJ3)
  UDP-alpha-D-glucose = UDP-alpha-D-galactose [RHEA:22168]
